One subsystem of Path2Models BMID000000141409, a genome-scale metabolic model of Moniliophthora perniciosa (strain FA553 / isolate CP02): 3 reactions and 4 genes.
The model assigns no subsystems; reactions are grouped by the KEGG pathway of their KEGG reaction, so a group may be only a fragment of its pathway. Arrows are two-way because the pipeline did not curate directions.

1. 1,2-Benzenediol:oxygen oxidoreductase, EC 1.10.3.1, 1.14.18.1
   dioxygen + 2 L-tyrosine zwitterion <=> 2 L-dopa zwitterion  (intracellular)
   Genes: MPER_00316 or MPER_10173 or MPER_11172

2. 3,4-Dihydroxy-L-phenylalanine carboxy-lyase, EC 4.1.1.25, 4.1.1.28
   H(+) + L-dopa zwitterion <=> CO(2) + dopamine  (intracellular)
   Genes: MPER_08945

3. L-Tyrosine,L-dopa:oxygen oxidoreductase, EC 1.10.3.1, 1.14.18.1
   L-dopa zwitterion + dioxygen + L-tyrosine zwitterion <=> L-dopaquinone zwitterion + H2O + L-dopa zwitterion  (intracellular)
   Genes: MPER_00316 or MPER_10173 or MPER_11172

Subsystem: Betalain biosynthesis